Pathway: Spliceosome - Nothoprocta perdicaria (Chilean tinamou)
KEGG pathway npd03040
Organism: Nothoprocta perdicaria (Chilean tinamou) (Eukaryotes > Animals > Birds > Palaeognathae)
Derived from the reference map by orthology, which does not show that the pathway is active here.
Class: Genetic Information Processing > Transcription

After transcription, eukaryotic mRNA precursors contain protein-coding exons and noncoding introns. In the following splicing, introns are excised and exons are joined by a macromolecular complex, the spliceosome. The standard spliceosome is made up of five small nuclear ribonucleoproteins (snRNPs), U1, U2, U4, U5, and U6 snRNPs, and several spliceosome-associated proteins (SAPs). Spliceosomes are not a simple stable complex, but a dynamic family of particles that assemble on the mRNA precursor and help fold it into a conformation that allows transesterification to proceed. Various spliceosome forms (e.g. A-, B- and C-complexes) have been identified.

Genes:
* LSM8 (112942320): LSM8 homolog, U6 small nuclear RNA associated [K12627]
* PRPF18 (112942391): pre-mRNA-splicing factor 18 isoform X1 [K12817]
* TRA2A (112942410): transformer-2 protein homolog alpha isoform X1 [K12897]
* 112942713: U6 spliceosomal RNA [K14280]
* HNRNPK (112942815): heterogeneous nuclear ribonucleoprotein K isoform X1 [K12886]
* 112942855: U6 spliceosomal RNA [K14280]
* SRSF7 (112942930): serine/arginine-rich splicing factor 7 [K12896]
* EIF4A3 (112942948): eukaryotic initiation factor 4A-III [K13025; EC 5.6.2.7]
* PRPF38A (112943193): pre-mRNA-splicing factor 38A [K12849]
* SF3B3 (112943234): splicing factor 3B subunit 3 [K12830]
* SNRPD1 (112943633): small nuclear ribonucleoprotein Sm D1 [K11087]
* TXNL4A (112943660): thioredoxin-like protein 4A [K12859]
* 112943678: U1 spliceosomal RNA [K14276]
* MAGOH (112943791): protein mago nashi homolog [K12877]
* 112943842: U5 spliceosomal RNA [K14279]
* LSM7 (112943873): U6 snRNA-associated Sm-like protein LSm7 [K12626]
* 112943893: U5 spliceosomal RNA [K14279]
* CHERP (112943897): calcium homeostasis endoplasmic reticulum protein isoform X1 [K12841]
* 112943898: U5 spliceosomal RNA [K14279]
* 112943904: U5 spliceosomal RNA [K14279]
* 112943907: U5 spliceosomal RNA [K14279]
* HNRNPM (112943955): heterogeneous nuclear ribonucleoprotein M isoform X1 [K12887]
* 112944011: U5 spliceosomal RNA [K14279]
* THOC1 (112944038): THO complex subunit 1 isoform X1 [K12878]
* ZMAT2 (112944314): zinc finger matrin-type protein 2 [K12848]
* THOC2 (112944487): THO complex subunit 2 [K12879]
* RBMX (112944552): RNA-binding motif protein, X chromosome isoform X1 [K12885]
* SRSF3 (112944575): serine/arginine-rich splicing factor 3 [K12892]
* PPIL1 (112944618): peptidyl-prolyl cis-trans isomerase-like 1 [K12733; EC 5.2.1.8]
* U2AF1 (112944673): splicing factor U2AF 35 kDa subunit isoform X1 [K12836]
* TRA2B (112944828): transformer-2 protein homolog beta isoform X1 [K12897]
* 112945081: U1 spliceosomal RNA [K14276]
* SNRPB2 (112945093): U2 small nuclear ribonucleoprotein B'' [K11094]
* 112945141: U6 spliceosomal RNA [K14280]
* ALYREF (112945272): THO complex subunit 4 [K12881]
* SRSF6 (112945667): serine/arginine-rich splicing factor 6 [K12893]
* DHX15 (112945846): pre-mRNA-splicing factor ATP-dependent RNA helicase DHX15 isoform X1 [K12820; EC 5.6.2.6]
* SNRPD3 (112946047): small nuclear ribonucleoprotein Sm D3 [K11088]
* HSPA8 (112946293): heat shock cognate 71 kDa protein [K03283]
* PRPF40A (112946357): pre-mRNA-processing factor 40 homolog A [K12821]
* SRSF5 (112946378): serine/arginine-rich splicing factor 5 [K12893]
* 112946398: serine/arginine-rich splicing factor 4/5/6 [K12893]
* PHF5A (112946454): PHD finger-like domain-containing protein 5A [K12834]
* SNU13 (112946467): NHP2-like protein 1 [K12845]
* RBM25 (112946697): RNA-binding protein 25 isoform X1 [K12822]
* LSM4 (112946875): U6 snRNA-associated Sm-like protein LSm4 [K12623]
* 112946925: U6 spliceosomal RNA [K14280]
* 112946926: U6 spliceosomal RNA [K14280]
* CRNKL1 (112947203): crooked neck-like protein 1 [K12869]
* NCBP2 (112947467): nuclear cap-binding protein subunit 2 [K12883]
* DHX38 (112947515): pre-mRNA-splicing factor ATP-dependent RNA helicase PRP16 [K12815; EC 5.6.2.6]
* CCDC12 (112947560): coiled-coil domain-containing protein 12 [K12871]
* CDC5L (112947827): cell division cycle 5-like protein [K12860]
* U2SURP (112947857): U2 snRNP-associated SURP motif-containing protein isoform X1 [K12842]
* SF3A1 (112947978): splicing factor 3A subunit 1 [K12825]
* SNRPA1 (112948350): U2 small nuclear ribonucleoprotein A' [K11092]
* 112948440: U1 spliceosomal RNA [K14276]
* 112948544: U2 spliceosomal RNA [K14277]
* 112948677: nuclear cap-binding protein subunit 2 [K12883]
* NCBP1 (112948919): nuclear cap-binding protein subunit 1 [K12882]
* HNRNPU (112948974): heterogeneous nuclear ribonucleoprotein U [K12888]
* PLRG1 (112949256): pleiotropic regulator 1 [K12862]
* PRPF6 (112949618): pre-mRNA-processing factor 6 [K12855]
* CTNNBL1 (112949695): beta-catenin-like protein 1 [K12864]
* SNRNP27 (112949752): U4/U6.U5 small nuclear ribonucleoprotein 27 kDa protein [K12846]
* LSM6 (112950184): U6 snRNA-associated Sm-like protein LSm6 [K12625]
* USP39 (112950244): U4/U6.U5 tri-snRNP-associated protein 2 [K12847]
* DDX23 (112950332): probable ATP-dependent RNA helicase DDX23 isoform X1 [K12858; EC 5.6.2.7]
* SNRPG (112950497): small nuclear ribonucleoprotein G [K11099]
* SNRNP200 (112950592): U5 small nuclear ribonucleoprotein 200 kDa helicase [K12854; EC 5.6.2.6]
* PRPF3 (112950614): U4/U6 small nuclear ribonucleoprotein Prp3 isoform X1 [K12843]
* SRSF10 (112950701): serine/arginine-rich splicing factor 10 isoform X1 [K12900]
* SF3A3 (112950718): splicing factor 3A subunit 3 isoform X1 [K12827]
* PPIE (112950746): peptidyl-prolyl cis-trans isomerase E [K09564; EC 5.2.1.8]
* SRSF4 (112950761): serine/arginine-rich splicing factor 4 [K12893]
* SYF2 (112950774): pre-mRNA-splicing factor SYF2 [K12868]
* 112950838: LOW QUALITY PROTEIN: heat shock 70 kDa protein 1-like [K03283]
* SNRNP40 (112950936): U5 small nuclear ribonucleoprotein 40 kDa protein [K12857]
* EFTUD2 (112951056): 116 kDa U5 small nuclear ribonucleoprotein component [K12852]
* PRPF38B (112951220): pre-mRNA-splicing factor 38B [K12850]
* CDC40 (112951309): pre-mRNA-processing factor 17 [K12816]
* BCAS2 (112951507): pre-mRNA-splicing factor SPF27 [K12861]
* SNRPD2 (112951969): small nuclear ribonucleoprotein Sm D2 [K11096]
* SF3B5 (112951974): splicing factor 3B subunit 5 [K12832]
* SF3B6 (112952100): splicing factor 3B subunit 6 [K12833]
* TCERG1 (112952577): transcription elongation regulator 1 isoform X1 [K12824]
* DDX46 (112952627): probable ATP-dependent RNA helicase DDX46 [K12811; EC 5.6.2.7]
* SF3A2 (112952688): splicing factor 3A subunit 2 isoform X1 [K12826]
* PRPF19 (112952727): pre-mRNA-processing factor 19 [K10599; EC 2.3.2.27]
* ISY1 (112953081): pre-mRNA-splicing factor ISY1 homolog [K12870]
* RBM8A (112953586): RNA-binding protein 8A [K12876]
* DDX5 (112953644): probable ATP-dependent RNA helicase DDX5 isoform X1 [K12823; EC 5.6.2.7]
* PUF60 (112953979): poly(U)-binding-splicing factor PUF60 isoform X1 [K12838]
* 112954178: U6 spliceosomal RNA [K14280]
* RBM22 (112954360): pre-mRNA-splicing factor RBM22 [K12872]
* THOC3 (112954410): THO complex subunit 3 [K12880]
* SLU7 (112954427): pre-mRNA-splicing factor SLU7 [K12819]
* SRSF1 (112954547): serine/arginine-rich splicing factor 1 [K12890]
* PRPF8 (112954732): pre-mRNA-processing-splicing factor 8 [K12856]
* SNW1 (112955013): SNW domain-containing protein 1 [K06063]
* SNRPB (112955036): small nuclear ribonucleoprotein-associated proteins B and B' isoform X1 [K11086]
* 112955777: U1 spliceosomal RNA [K14276]
* SF3B1 (112955947): splicing factor 3B subunit 1 [K12828]
* PRPF4 (112956124): U4/U6 small nuclear ribonucleoprotein Prp4 [K12662]
* 112956392: heterogeneous nuclear ribonucleoprotein A1/A3 [K12741]
* 112956750: U6 spliceosomal RNA [K14280]
* DDX39B (112956989): spliceosome RNA helicase DDX39B [K12812; EC 5.6.2.7]
* SMNDC1 (112957150): survival of motor neuron-related-splicing factor 30 [K12839]
* 112957299: U2 spliceosomal RNA [K14277]
* PPIH (112957500): peptidyl-prolyl cis-trans isomerase H [K09567; EC 5.2.1.8]
* SRSF2 (112957691): serine/arginine-rich splicing factor 2 [K12891]
* 112957718: U6 spliceosomal RNA [K14280]
* 112957719: U6 spliceosomal RNA [K14280]
* PQBP1 (112957828): LOW QUALITY PROTEIN: polyglutamine-binding protein 1 [K12865]
* AQR (112957977): RNA helicase aquarius [K12874]
* HNRNPA3 (112958248): heterogeneous nuclear ribonucleoprotein A3 isoform X1 [K12741]
* LSM5 (112958472): U6 snRNA-associated Sm-like protein LSm5 [K12624]
* RP9 (112958498): retinitis pigmentosa 9 protein [K19604]
* RBM17 (112958563): splicing factor 45 isoform X1 [K12840]
* LSM3 (112958794): U6 snRNA-associated Sm-like protein LSm3 [K12622]
* U2AF2 (112958869): splicing factor U2AF 65 kDa subunit [K12837]
* CWC15 (112959002): spliceosome-associated protein CWC15 homolog [K12863]
* SNRPC (112959217): U1 small nuclear ribonucleoprotein C [K11095]
* SNRPE (112959263): small nuclear ribonucleoprotein E [K11097]
* SNRPF (112959454): small nuclear ribonucleoprotein F [K11098]
* WBP11 (112959465): WW domain-binding protein 11 [K12866]
* BUD31 (112959857): protein BUD31 homolog [K12873]
* DHX8 (112960257): ATP-dependent RNA helicase DHX8 [K12818; EC 5.6.2.6]
* DDX42 (112960274): ATP-dependent RNA helicase DDX42 [K12835; EC 5.6.2.7]
